GDP-L-fucose biosynthesis via de novo pathway in Candidatus Nanopelagicus limnae

Class: Nucleotide-sugar biosynthesis. Proteins placed by automatic annotation (unreviewed entries).

Sub-pathway: GDP-L-fucose from GDP-alpha-D-mannose
Step 2 of 2: GDP-L-fucose synthase (EC 1.1.1.271). Genes: fcl (B1s21122_06025, A0A249JZ91)
  GDP-beta-L-fucose + NADP(+) = GDP-4-dehydro-alpha-D-rhamnose + NADPH + H(+) [RHEA:18885]
